# Protein homeostasis > ubiquitin-proteasome system > 26S proteasome > 20S core particle > beta-type components > component beta type-4

Organism: Medicago truncatula
Source: MapMan bin assignment (PLAZA 5.0)

Genes assigned to this bin (2):
- Medtr5g012470
- Medtr5g006840

Identifier: 19.2.5.1.2.4
Parent bin: Protein homeostasis > ubiquitin-proteasome system > 26S proteasome > 20S core particle > beta-type components
